# Flagellar assembly - Weissella confusa
KEGG pathway wcf02040
Organism: Weissella confusa (Prokaryotes > Bacteria > Bacilli > Weissella)
The steps and any description are KEGG's general ones. This genome's genes are matched to them by orthology.
Class: Cellular Processes > Cell motility

## Genes
C6P13_00385: amino acid ABC transporter substrate-binding protein [K02424]
C6P13_00390: amino acid ABC transporter substrate-binding protein [K02424]
C6P13_05270: RNA polymerase sigma factor RpoD [K03086]
